Organism: Mus musculus (translated from human by orthology)

Regulation collected from pathway and interaction resources:
Fam8a1 activates [this gene product] [HINT, IntAct, SIGNOR; PMID 22119785, 28827405, 33961781]
Ube2g2 (Ubiquitin-conjugating enzyme E2 G2) activates [this gene product] [SIGNOR; PMID 14593114]
Gabpa (GA-binding protein alpha chain) induces transcription of [this gene product] [ExTRI, NTNU.Curated; PMID 19116932]
Tp53 (Cellular tumor antigen p53) induces transcription of [this gene product] [HTRI, HTRIdb, DoRothEA confidence D; PMID 16980608]
Binding partners, no direction known: Atn1 [HPRD, SPIKE; PMID 16713569]; Ern1 [BioGRID, HINT, HPRD, SPIKE; PMID 18369366, 26551274]; Sel1l [HINT, IntAct; PMID 22119785, 28827405, 31477895, 35271311]; Tp53 [HPRD, IntAct, SPIKE; PMID 17170702]; Ube2j1 [HINT, IntAct, Lit-BM-17, SPIKE; PMID 22119785, 28827405, 19690564]; Usp7 [HPRD, SPIKE; PMID 16713569]; Vcp [HINT, LMPID, Lit-BM-17; PMID 16186510, 16289116, 20414249, 24100225, 16822850, 17872946, 26424800]

Target: Syvn1
Identifier: A0A0R4J1R1